MapMan bin: Carbohydrate metabolism > sucrose metabolism > translocation > sucrose transporter
Species: Oryza sativa Japonica Group
Database: MapMan bin assignment (MapMan store resource 541)
Identifier: 3.1.3.1
Parent bin: Carbohydrate metabolism > sucrose metabolism > translocation

Genes assigned to this bin (1):
- LOC4331221 (sucrose transport protein SUT4-like)
